A KEGG organism pathway
Organism: Mycoplasma wenyonii (Prokaryotes > Bacteria > Mycoplasmatota > Mycoplasma)
The steps and any description are KEGG's general ones. This genome's genes are matched to them by orthology.

Genes
WEN_03225: endonuclease IV, apurinic endonuclease [K01151; EC 3.1.21.2]
WEN_02870: DNA ligase [K01972; EC 6.5.1.2]

The pathway described above: Base excision repair - Mycoplasma wenyonii
KEGG pathway mwe03410
Class: Genetic Information Processing > Replication and repair
